EMBL GEMs Deinococcus phoenicis 1P10ME: Tyrosine metabolism
Organism: Deinococcus phoenicis 1P10ME
3 reactions and 2 genes.
The model file names no subsystems; reactions are grouped by the subsystem or pathway that their identifiers have in BiGG, VMH, KEGG or MetaCyc, so a group may be only a fragment of its pathway.

1. 5 carboxymethyl 2 hydroxymuconate delta isomerase (5CM2HMUDI), EC 5.3.3.10
   5-Carboxymethyl-2-hydroxymuconate -> 5-Carboxy-2-oxohept-3-enedioate  (cytosol)

2. 2-hydroxyhepta-2,4-diene-1,7-dioate isomerase (HHDDI)
   2-Hydroxyhepta-2-4-dienedioate <-> 2-Oxohept-3-ene-1,7-dioate  (cytosol)
   Genes: WP_034354027.1

3. 2-oxo-hept-3-ene-1,7-dioate hydratase (OHEDH), EC 4.2.1.-
   H2O + 2-Oxohept-3-ene-1,7-dioate -> 2,4-Dihydroxyhept-2-enedioate  (cytosol)
   Genes: WP_051517127.1

Genes: WP_034354027.1, WP_051517127.1